Organism: Capsella grandiflora
Source: PlantRegMap
Method: promoter scan with the factor's binding motif, no further support

Genes with the motif in their promoter (103):
Cagra.0551s0024, Cagra.3373s0054, Cagra.0301s0086, Cagra.2519s0048, Cagra.2151s0003, Cagra.1504s0057, Cagra.1968s0054, Cagra.2848s0040, Cagra.0549s0001, Cagra.0926s0078, Cagra.3501s0051, Cagra.3652s0002, Cagra.1536s0005, Cagra.12364s0001, Cagra.2374s0045, Cagra.2117s0051, Cagra.1671s0148, Cagra.1561s0017, Cagra.1961s0088, Cagra.1390s0020, Cagra.5249s0010, Cagra.0914s0014, Cagra.6011s0023, Cagra.1013s0032, Cagra.3528s0004,
Cagra.3418s0012, Cagra.4006s0011, Cagra.1968s0046, Cagra.2494s0004, Cagra.0380s0044, Cagra.0596s0046, Cagra.4395s0061, Cagra.0483s0025, Cagra.0483s0054, Cagra.1629s0092, Cagra.1561s0026, Cagra.4348s0009, Cagra.0495s0046, Cagra.22929s0001, Cagra.3855s0001, Cagra.0534s0017, Cagra.0301s0087, Cagra.0216s0025, Cagra.26668s0001, Cagra.1629s0074, Cagra.3992s0001, Cagra.1004s0002, Cagra.0568s0171, Cagra.20130s0001, Cagra.0202s0035,
Cagra.12556s0001, Cagra.3745s0005, Cagra.0690s0032, Cagra.13424s0007, Cagra.0596s0047, Cagra.13596s0007, Cagra.0645s0028, Cagra.0917s0024, Cagra.0342s0044, Cagra.4044s0002, Cagra.0086s0015, Cagra.0568s0131, Cagra.0824s0046, Cagra.1361s0028, Cagra.0352s0028, Cagra.0891s0013, Cagra.1777s0009, Cagra.2625s0008, Cagra.2171s0009, Cagra.3823s0007, Cagra.1398s0013, Cagra.1670s0015, Cagra.0799s0026, Cagra.0568s0104, Cagra.1232s0009,
Cagra.0004s0001, Cagra.0551s0025, Cagra.0483s0026, Cagra.12385s0007, Cagra.0567s0016, Cagra.5249s0009, Cagra.1410s0002, Cagra.1777s0010, Cagra.1957s0004, Cagra.1671s0372, Cagra.1671s0376, Cagra.1398s0014, Cagra.2117s0050, Cagra.1194s0049, Cagra.6160s0010, Cagra.1744s0010, Cagra.0301s0088, Cagra.6745s0007, Cagra.1365s0024, Cagra.20387s0001, Cagra.1189s0013, Cagra.9356s0001, Cagra.1225s0073, Cagra.2381s0006, Cagra.1390s0019,
Cagra.4497s0003, Cagra.4395s0091, Cagra.2238s0020

Regulon: Cagra.1365s0040 targets
